Thiamine metabolism - Prochlorococcus sp. MIT 0604
KEGG pathway prc00730
Organism: Prochlorococcus sp. MIT 0604 (Prokaryotes > Bacteria > Cyanobacteriota > Prochlorococcus)
Derived from the reference map by orthology, which does not show that the pathway is active here.
Class: Metabolism > Metabolism of cofactors and vitamins

Thiamine biosynthesis, prokaryotes, AIR (+ DXP/glycine) => TMP/TPP (module M00895, partly present):
(1) Sulfur-carrier protein => Adenylyl-[sulfur-carrier protein]. Reaction R07459. No gene is listed for this step.
(2) Adenylyl-[sulfur-carrier protein] => Thiocarboxy-[sulfur-carrier protein]. Reaction R07461. No gene is listed for this step.
(3) New starting compound: Glycine => Iminoglycine. Glycine + Oxygen <=> Iminoglycine + Hydrogen peroxide (R07463, EC 1.4.3.19). Catalysed by glycine oxidase: EW14_0061, EW14_2073.
(4) 1-Deoxy-D-xylulose 5-phosphate + Iminoglycine + Thiocarboxy-[sulfur-carrier protein] => 2-[(2R,5Z)-2-Carboxy-4-methylthiazol-5(2H)-ylidene]ethyl phosphate. 1-Deoxy-D-xylulose 5-phosphate + Iminoglycine + Thiocarboxy-[sulfur-carrier protein] <=> 2-[(2R,5Z)-2-Carboxy-4-methylthiazol-5(2H)-ylidene]ethyl phosphate + Sulfur-carrier protein + 2 H2O (R10247, EC 2.8.1.10). Catalysed by thiazole synthase: EW14_2032.
(5) 2-[(2R,5Z)-2-Carboxy-4-methylthiazol-5(2H)-ylidene]ethyl phosphate => 2-(2-Carboxy-4-methylthiazol-5-yl)ethyl phosphate. Reaction R09977. No gene is listed for this step.
(6) New starting compound: Aminoimidazole ribotide => 4-Amino-2-methyl-5-(phosphooxymethyl)pyrimidine. Aminoimidazole ribotide + S-Adenosyl-L-methionine <=> 4-Amino-2-methyl-5-(phosphooxymethyl)pyrimidine + 5'-Deoxyadenosine + L-Methionine + Formate + CO (R03472, EC 4.1.99.17). Catalysed by phosphomethylpyrimidine synthase: EW14_1969.
(7) 4-Amino-2-methyl-5-(phosphooxymethyl)pyrimidine => 4-Amino-5-hydroxymethyl-2-methylpyrimidine diphosphate. ATP + 4-Amino-2-methyl-5-(phosphooxymethyl)pyrimidine <=> ADP + 4-Amino-5-hydroxymethyl-2-methylpyrimidine diphosphate (R04509, EC 2.7.4.7). Catalysed by hydroxymethylpyrimidine/phosphomethylpyrimidine kinase: EW14_0413.
(8) 4-Amino-5-hydroxymethyl-2-methylpyrimidine diphosphate + 2-(2-Carboxy-4-methylthiazol-5-yl)ethyl phosphate => Thiamin monophosphate. 4-Amino-5-hydroxymethyl-2-methylpyrimidine diphosphate + 2-(2-Carboxy-4-methylthiazol-5-yl)ethyl phosphate <=> Thiamin monophosphate + Diphosphate + CO2 (R10712, EC 2.5.1.3). Catalysed by thiamine-phosphate pyrophosphorylase: EW14_1573.
(9) Thiamin monophosphate => Thiamin diphosphate. ATP + Thiamin monophosphate <=> ADP + Thiamin diphosphate (R00617, EC 2.7.4.16). Catalysed by thiamine-monophosphate kinase: EW14_0024.

Thiamine salvage pathway, HMP/HET => TMP (module M00899, partly present):
(1) 5-(2-Hydroxyethyl)-4-methylthiazole => 4-Methyl-5-(2-phosphooxyethyl)thiazole. Reaction R04448. No gene is listed for this step.
(2) New starting compound: 4-Amino-5-hydroxymethyl-2-methylpyrimidine => 4-Amino-2-methyl-5-(phosphooxymethyl)pyrimidine. ATP + 4-Amino-5-hydroxymethyl-2-methylpyrimidine <=> ADP + 4-Amino-2-methyl-5-(phosphooxymethyl)pyrimidine (R03471, EC 2.7.1.49). Catalysed by hydroxymethylpyrimidine/phosphomethylpyrimidine kinase: EW14_0413.
(3) 4-Amino-2-methyl-5-(phosphooxymethyl)pyrimidine => 4-Amino-5-hydroxymethyl-2-methylpyrimidine diphosphate. Reaction R04509 (EW14_0413), as in step 7 of module M00895.
(4) 4-Amino-5-hydroxymethyl-2-methylpyrimidine diphosphate + 4-Methyl-5-(2-phosphooxyethyl)thiazole => Thiamin monophosphate. 4-Amino-5-hydroxymethyl-2-methylpyrimidine diphosphate + 4-Methyl-5-(2-phosphooxyethyl)thiazole <=> Diphosphate + Thiamin monophosphate (R03223, EC 2.5.1.3). Catalysed by thiamine-phosphate pyrophosphorylase: EW14_1573.

Further reactions:
- Thiamin monophosphate => Thiamine. Thiamin monophosphate + H2O <=> Thiamine + Orthophosphate (R02135, EC 3.1.3.100). Catalysed by ribosome biogenesis GTPase / thiamine phosphate phosphatase: EW14_0019.
- Thiamin diphosphate => Thiamin monophosphate. Thiamin diphosphate + H2O <=> Thiamin monophosphate + Orthophosphate (R00615, EC 3.6.1.-). Catalysed by ribosome biogenesis GTPase / thiamine phosphate phosphatase: EW14_0019.
- Thiamin diphosphate => Thiamin triphosphate. Thiamin diphosphate + ADP <=> Thiamin triphosphate + AMP (R11319, EC 2.7.4.3). Catalysed by adenylate kinase: EW14_1897.
- Thiamine => 4-Amino-5-hydroxymethyl-2-methylpyrimidine + 5-(2-Hydroxyethyl)-4-methylthiazole. Thiamine + H2O <=> 4-Amino-5-hydroxymethyl-2-methylpyrimidine + 5-(2-Hydroxyethyl)-4-methylthiazole + H+ (R02133, EC 3.5.99.2). Catalysed by thiaminase (transcriptional activator TenA): EW14_0412.
- 4-Amino-5-aminomethyl-2-methylpyrimidine => 4-Amino-5-hydroxymethyl-2-methylpyrimidine. 4-Amino-5-aminomethyl-2-methylpyrimidine + H2O <=> 4-Amino-5-hydroxymethyl-2-methylpyrimidine + Ammonia (R09993, EC 3.5.99.2). Catalysed by thiaminase (transcriptional activator TenA): EW14_0412.
- D-Glyceraldehyde 3-phosphate + Pyruvate => 1-Deoxy-D-xylulose 5-phosphate. Pyruvate + D-Glyceraldehyde 3-phosphate <=> 1-Deoxy-D-xylulose 5-phosphate + CO2 (R05636, EC 2.2.1.7). Catalysed by 1-deoxy-D-xylulose-5-phosphate synthase: EW14_0985.
- [Enzyme]-cysteine + L-Cysteine => [Enzyme]-S-sulfanylcysteine. [Enzyme]-cysteine + L-Cysteine <=> [Enzyme]-S-sulfanylcysteine + L-Alanine (R07460, EC 2.8.1.7). Catalysed by cysteine desulfurase: EW14_0213, EW14_1005.
